Pathway: Pyruvate metabolism - Neisseria dumasiana
KEGG pathway ndu00620
Organism: Neisseria dumasiana (Prokaryotes > Bacteria > Betaproteobacteria > Neisseria)
The steps and any description are KEGG's general ones. This genome's genes are matched to them by orthology.
Class: Metabolism > Carbohydrate metabolism

Pyruvate oxidation, pyruvate => acetyl-CoA (module M00307, complete in this genome)
1) Pyruvate + Thiamin diphosphate => 2-(alpha-Hydroxyethyl)thiamine diphosphate. Pyruvate + Thiamin diphosphate <=> 2-(alpha-Hydroxyethyl)thiamine diphosphate + CO2 (R00014, EC 1.2.4.1). Catalysed by pyruvate dehydrogenase E1 component: aceE (LVJ88_03410).
2) 2-(alpha-Hydroxyethyl)thiamine diphosphate + Enzyme N6-(lipoyl)lysine <=> [Dihydrolipoyllysine-residue acetyltransferase] S-acetyldihydrolipoyllysine + Thiamin diphosphate (R03270, EC 1.2.4.1). Catalysed by pyruvate dehydrogenase E1 component: aceE.
3) [Dihydrolipoyllysine-residue acetyltransferase] S-acetyldihydrolipoyllysine <=> Acetyl-CoA + Enzyme N6-(dihydrolipoyl)lysine. Acetyl-CoA + Enzyme N6-(dihydrolipoyl)lysine <=> CoA + [Dihydrolipoyllysine-residue acetyltransferase] S-acetyldihydrolipoyllysine (R02569, EC 2.3.1.12). Catalysed by pyruvate dehydrogenase E2 component (dihydrolipoyllysine-residue acetyltransferase): aceF (LVJ88_03415).
  Alternative to steps 1-3: Pyruvate => Acetyl-CoA. Pyruvate + CoA + NAD+ <=> Acetyl-CoA + CO2 + NADH + H+ (R00209, EC 1.2.1.104). Catalysed by pyruvate dehydrogenase E1 component: aceE; dihydrolipoyl dehydrogenase: lpdA (LVJ88_04405), LVJ88_05740; pyruvate dehydrogenase E2 component (dihydrolipoyllysine-residue acetyltransferase): aceF.
4) Enzyme N6-(dihydrolipoyl)lysine <=> Enzyme N6-(lipoyl)lysine. Enzyme N6-(dihydrolipoyl)lysine + NAD+ <=> Enzyme N6-(lipoyl)lysine + NADH + H+ (R07618, EC 1.8.1.4). Catalysed by dihydrolipoyl dehydrogenase: lpdA, LVJ88_05740.

Phosphate acetyltransferase-acetate kinase pathway, acetyl-CoA => acetate (module M00579, complete in this genome)
1) Acetyl-CoA <=> Acetyl phosphate. Acetyl-CoA + Orthophosphate <=> CoA + Acetyl phosphate (R00230, EC 2.3.1.8). Catalysed by phosphate acetyltransferase: pta (LVJ88_08550).
2) Acetyl phosphate <=> Acetate. ATP + Acetate <=> ADP + Acetyl phosphate (R00315, EC 2.7.2.1). Catalysed by acetate kinase: LVJ88_03505, LVJ88_04555.

CAM (Crassulacean acid metabolism), dark (module M00168, complete in this genome)
1) Phosphoenolpyruvate + CO2 => Oxaloacetate. Orthophosphate + Oxaloacetate <=> H2O + Phosphoenolpyruvate + CO2 (R00345, EC 4.1.1.31). Catalysed by phosphoenolpyruvate carboxylase: ppc (LVJ88_02690).
2) Oxaloacetate <=> (S)-Malate. (S)-Malate + NAD+ <=> Oxaloacetate + NADH + H+ (R00342, EC 1.1.1.37). Catalysed by malate dehydrogenase: LVJ88_04355.

Further reactions
  (S)-Malate <=> Pyruvate + CO2. (S)-Malate + NADP+ <=> Pyruvate + CO2 + NADPH + H+ (R00216, EC 1.1.1.40). Catalysed by malate dehydrogenase (oxaloacetate-decarboxylating)(NADP+): LVJ88_04960.
  Pyruvate <=> Phosphoenolpyruvate. ATP + Pyruvate + H2O <=> AMP + Phosphoenolpyruvate + Orthophosphate (R00199, EC 2.7.9.2). Catalysed by pyruvate, water dikinase: ppsA (LVJ88_06315).
  Phosphoenolpyruvate => Pyruvate. ATP + Pyruvate <=> ADP + Phosphoenolpyruvate (R00200, EC 2.7.1.40). Catalysed by pyruvate kinase: pyk (LVJ88_11525).
  Acetyl-CoA + Formate <=> Pyruvate. Acetyl-CoA + Formate <=> CoA + Pyruvate (R00212, EC 2.3.1.54). Catalysed by formate C-acetyltransferase: pflB (LVJ88_10070).
  Acetyl-CoA => (S)-Malate. (S)-Malate + CoA <=> Acetyl-CoA + H2O + Glyoxylate (R00472, EC 2.3.3.9). Catalysed by malate synthase: LVJ88_09435.
  Acetate <=> Acetyl-CoA. Succinyl-CoA + Acetate <=> Acetyl-CoA + Succinate (R10343, EC 2.8.3.18). Catalysed by succinyl-CoA:acetate CoA-transferase: LVJ88_06625.
  Acetyl-CoA => Malonyl-CoA. ATP + Acetyl-CoA + HCO3- <=> ADP + Orthophosphate + Malonyl-CoA (R00742, EC 6.4.1.2). Catalysed by acetyl-CoA carboxylase, biotin carboxylase subunit: accC (LVJ88_00445); acetyl-CoA carboxylase carboxyl transferase subunit alpha: LVJ88_04145; acetyl-CoA carboxylase carboxyl transferase subunit beta: accD (LVJ88_10390); acetyl-CoA carboxylase biotin carboxyl carrier protein: accB (LVJ88_00450).
  Acetyl-CoA => alpha-Isopropylmalate. alpha-Isopropylmalate + CoA <=> Acetyl-CoA + 3-Methyl-2-oxobutanoic acid + H2O (R01213, EC 2.3.3.13). Catalysed by 2-isopropylmalate synthase: LVJ88_09810.
  Pyruvate <=> (R)-Lactate. (R)-Lactate + Quinone <=> Pyruvate + Hydroquinone (R11591, EC 1.1.5.12). Catalysed by D-lactate dehydrogenase (quinone): dld (LVJ88_07810).
  (R)-Lactate <=> Pyruvate. (R)-Lactate + NAD+ <=> Pyruvate + NADH + H+ (R00704, EC 1.1.1.28). Catalysed by D-lactate dehydrogenase (quinone): dld.
  Phosphoenolpyruvate => Pyruvate. Nucleoside triphosphate + Pyruvate <=> NDP + Phosphoenolpyruvate (R02320, EC 2.7.1.40). Catalysed by pyruvate kinase: pyk.
  (S)-Malate <=> Fumarate. (S)-Malate <=> Fumarate + H2O (R01082, EC 4.2.1.2). Catalysed by fumarate hydratase, class I: LVJ88_01955; fumarate hydratase, class II: fumC (LVJ88_01965).
  (S)-Lactate => Pyruvate. (S)-Lactate + 2 Ferricytochrome c <=> Pyruvate + 2 Ferrocytochrome c + 2 H+ (R00196, EC 1.1.2.3). Catalysed by L-lactate dehydrogenase (cytochrome): LVJ88_08780.
  (S)-Lactate <=> Pyruvate. (S)-Lactate + NAD+ <=> Pyruvate + NADH + H+ (R00703, EC 1.1.1.27). Catalysed by L-lactate dehydrogenase: LVJ88_00870.
  Acetaldehyde <=> Acetyl-CoA. Acetaldehyde + CoA + NAD+ <=> Acetyl-CoA + NADH + H+ (R00228, EC 1.2.1.10). Catalysed by acetaldehyde dehydrogenase / alcohol dehydrogenase: adhE (LVJ88_09480); acetaldehyde/propanal dehydrogenase: LVJ88_00575.
  Acetaldehyde <=> Acetate. Acetaldehyde + NAD+ + H2O <=> Acetate + NADH + H+ (R00710, EC 1.2.1.3). Catalysed by aldehyde dehydrogenase (NAD+): LVJ88_06795, LVJ88_04720.
  Ethanol <=> Acetaldehyde. Ethanol + NAD+ <=> Acetaldehyde + NADH + H+ (R00754, EC 1.1.1.1). Catalysed by acetaldehyde dehydrogenase / alcohol dehydrogenase: adhE; alcohol dehydrogenase: LVJ88_05470.
  (R)-S-Lactoylglutathione => (R)-Lactate. (R)-S-Lactoylglutathione + H2O <=> Glutathione + (R)-Lactate (R01736, EC 3.1.2.6). Catalysed by hydroxyacylglutathione hydrolase: LVJ88_02420, gloB (LVJ88_05465).
  Methylglyoxal => Pyruvate. Methylglyoxal + NAD+ + H2O <=> Pyruvate + NADH + H+ (R00203, EC 1.2.1.22). Catalysed by lactaldehyde dehydrogenase / glycolaldehyde dehydrogenase: aldA (LVJ88_08310).
  (S)-Lactaldehyde => (S)-Lactate. (S)-Lactaldehyde + NAD+ + H2O <=> (S)-Lactate + NADH + H+ (R01446, EC 1.2.1.22). Catalysed by lactaldehyde dehydrogenase / glycolaldehyde dehydrogenase: aldA.
  (R)-S-Lactoylglutathione <=> Methylglyoxal. (R)-S-Lactoylglutathione <=> Glutathione + Methylglyoxal (R02530, EC 4.4.1.5). Catalysed by lactoylglutathione lyase: gloA (LVJ88_04735).
  Ethanol => Acetaldehyde. Ethanol + Ubiquinone <=> Acetaldehyde + Ubiquinol (R09479, EC 1.1.5.5). Catalysed by alcohol dehydrogenase (quinone), cytochrome c subunit: LVJ88_05795.

Compounds on the reference map, across all species
Pyruvate; Acetyl-CoA; Acetate; Oxaloacetate; Succinate; Formate; Thiamin diphosphate; Phosphoenolpyruvate; Malonyl-CoA; Acetaldehyde; Fumarate; (S)-Malate; (S)-Lactate; Acetyl phosphate; (R)-Lactate; Acetoacetyl-CoA; (S)-Lactaldehyde; Ethanol; Methylglyoxal; (R)-Lactaldehyde; (R)-2-Hydroxybutane-1,2,4-tricarboxylate; (R)-2-Ethylmalate; alpha-Isopropylmalate; Acetylenedicarboxylate; (R)-S-Lactoylglutathione; 2-Hydroxyethylenedicarboxylate; 2-(alpha-Hydroxyethyl)thiamine diphosphate; Acetyl adenylate; 2-Propylmalate; Enzyme N6-(lipoyl)lysine; Enzyme N6-(dihydrolipoyl)lysine; [Dihydrolipoyllysine-residue acetyltransferase] S-acetyldihydrolipoyllysine

Modules complete in this genome
  Phosphate acetyltransferase-acetate kinase pathway, acetyl-CoA => acetate (M00579)
  CAM (Crassulacean acid metabolism), dark (M00168)
  Pyruvate oxidation, pyruvate => acetyl-CoA (M00307)

Related pathways
  Glycolysis / Gluconeogenesis; Citrate cycle (TCA cycle); Fatty acid biosynthesis; Alanine, aspartate and glutamate metabolism; Glycine, serine and threonine metabolism; Valine, leucine and isoleucine biosynthesis; Lysine biosynthesis; Glyoxylate and dicarboxylate metabolism; Propanoate metabolism; Butanoate metabolism; Nicotinate and nicotinamide metabolism
